A KEGG organism pathway
Organism: Pseudoprevotella muciniphila (Prokaryotes > Bacteria > Bacteroidota > Pseudoprevotella)
Projected from a reference pathway through KEGG orthologs, so not all of it need apply to this organism.

Genes
C7Y71_011025: aminotransferase class I/II-fold pyridoxal phosphate-dependent enzyme [K00654; EC 2.3.1.50]
C7Y71_007510: aminopeptidase [K01372; EC 3.4.22.40]

This pathway is Cornified envelope formation - Pseudoprevotella muciniphila.
KEGG pathway alq04382
Class: Organismal Systems > Development and regeneration
